Pathway: Cysteine and methionine metabolism - Acetoanaerobium sticklandii
KEGG pathway cst00270
Organism: Acetoanaerobium sticklandii (Prokaryotes > Bacteria > Clostridia > Acetoanaerobium)
Derived from the reference map by orthology, which does not show that the pathway is active here.
Class: Metabolism > Amino acid metabolism

Cysteine and methionine are sulfur-containing amino acids. Cysteine is synthesized from serine through different pathways in different organism groups. In bacteria and plants, cysteine is converted from serine (via acetylserine) by transfer of hydrogen sulfide. In animals, methionine-derived homocysteine is used as sulfur source and its condensation product with serine (cystathionine) is converted to cysteine. Cysteine is metabolized to pyruvate in multiple routes. Methionine is an essential amino acid, which animals cannot synthesize. In bacteria and plants, methionine is synthesized from aspartate. S-Adenosylmethionine (SAM), synthesized from methionine and ATP, is a methyl group donor in many important transfer reactions including DNA methylation for regulation of gene expression. SAM may also be used to regenerate methionine in the methionine salvage pathway.

Cysteine biosynthesis, serine => cysteine (module M00021, complete in this genome)
1. L-Serine <=> O-Acetyl-L-serine. L-Serine + Acetyl-CoA <=> O-Acetyl-L-serine + CoA (R00586, EC 2.3.1.30). Catalysed by serine O-acetyltransferase: CLOST_2242.
2. O-Acetyl-L-serine + Hydrogen sulfide => L-Cysteine. O-Acetyl-L-serine + Hydrogen sulfide <=> L-Cysteine + Acetate (R00897, EC 2.5.1.47). Catalysed by cysteine synthase: cysK (CLOST_2243).

Methionine salvage pathway (module M00034, partly present)
1. L-Methionine => S-Adenosyl-L-methionine. Orthophosphate + Diphosphate + S-Adenosyl-L-methionine <=> ATP + L-Methionine + H2O (R00177, EC 2.5.1.6). Catalysed by S-adenosylmethionine synthetase: metK (CLOST_2356).
2. S-Adenosyl-L-methionine => S-Adenosylmethioninamine. S-Adenosyl-L-methionine + H+ <=> S-Adenosylmethioninamine + CO2 (R00178, EC 4.1.1.50). Catalysed by S-adenosylmethionine decarboxylase: speH (CLOST_0043).
3. S-Adenosylmethioninamine => 5'-Methylthioadenosine. S-Adenosylmethioninamine + Putrescine <=> 5'-Methylthioadenosine + Spermidine (R01920, EC 2.5.1.16). Catalysed by spermidine synthase: speE (CLOST_0042).
4. 5'-Methylthioadenosine => 5-Methylthio-D-ribose. 5'-Methylthioadenosine + H2O <=> Adenine + 5-Methylthio-D-ribose (R01401, EC 3.2.2.9). Catalysed by adenosylhomocysteine nucleosidase: pfs (CLOST_1873).
5. 5-Methylthio-D-ribose => S-Methyl-5-thio-D-ribose 1-phosphate. ATP + 5-Methylthio-D-ribose <=> ADP + S-Methyl-5-thio-D-ribose 1-phosphate (R04143, EC 2.7.1.100). Catalysed by 5-methylthioribose kinase: CLOST_0387, mtrK (CLOST_0688).
- Alternative to steps 4-5: 5'-Methylthioadenosine => S-Methyl-5-thio-D-ribose 1-phosphate. 5'-Methylthioadenosine + Orthophosphate <=> Adenine + S-Methyl-5-thio-D-ribose 1-phosphate (R01402, EC 2.4.2.28). Catalysed by purine-nucleoside/S-methyl-5'-thioadenosine phosphorylase / adenosine deaminase: CLOST_1959.
6. S-Methyl-5-thio-D-ribose 1-phosphate <=> S-Methyl-5-thio-D-ribulose 1-phosphate (R04420, EC 5.3.1.23). Catalysed by methylthioribose-1-phosphate isomerase: CLOST_0386, mtnA (CLOST_0689).
7. S-Methyl-5-thio-D-ribulose 1-phosphate => 2,3-Diketo-5-methylthiopentyl-1-phosphate. Reaction R07392. No gene is listed for this step.
8. 2,3-Diketo-5-methylthiopentyl-1-phosphate => 2-Hydroxy-3-keto-5-methylthiopentenyl-1-phosphate. Reaction R07393. No gene is listed for this step.
9. 2-Hydroxy-3-keto-5-methylthiopentenyl-1-phosphate => 1,2-Dihydroxy-5-(methylthio)pent-1-en-3-one. Reaction R07394. No gene is listed for this step.
10. 1,2-Dihydroxy-5-(methylthio)pent-1-en-3-one => 4-Methylthio-2-oxobutanoic acid. Reaction R07364. No gene is listed for this step.
11. 4-Methylthio-2-oxobutanoic acid => L-Methionine. Reaction R07396 or R12507. No gene is listed for this step.

Methionine biosynthesis, aspartate => homoserine => methionine (module M00017, partly present)
1. L-Aspartate => 4-Phospho-L-aspartate. ATP + L-Aspartate <=> ADP + 4-Phospho-L-aspartate (R00480, EC 2.7.2.4). Catalysed by aspartate kinase: CLOST_1413.
2. 4-Phospho-L-aspartate => L-Aspartate 4-semialdehyde. L-Aspartate 4-semialdehyde + Orthophosphate + NADP+ <=> 4-Phospho-L-aspartate + NADPH + H+ (R02291, EC 1.2.1.11). Catalysed by aspartate-semialdehyde dehydrogenase: asd (CLOST_0016).
3. L-Aspartate 4-semialdehyde <=> L-Homoserine. L-Homoserine + NAD+ <=> L-Aspartate 4-semialdehyde + NADH + H+ (R01773, EC 1.1.1.3). Catalysed by homoserine dehydrogenase: CLOST_0901. Alternatively: L-Homoserine + NADP+ <=> L-Aspartate 4-semialdehyde + NADPH + H+ (R01775, EC 1.1.1.3). Catalysed by homoserine dehydrogenase: CLOST_0901.
4. L-Homoserine <=> O-Succinyl-L-homoserine. Succinyl-CoA + L-Homoserine <=> CoA + O-Succinyl-L-homoserine (R01777, EC 2.3.1.46). Catalysed by homoserine O-succinyltransferase/O-acetyltransferase: CLOST_2148.
5. O-Succinyl-L-homoserine => L-Cystathionine. Reaction R03260. No gene is listed for this step.
6. From the product of step 3: L-Homoserine => O-Phospho-L-homoserine. ATP + L-Homoserine <=> ADP + O-Phospho-L-homoserine (R01771, EC 2.7.1.39). Catalysed by homoserine kinase: thrB (CLOST_2395).
7. O-Phospho-L-homoserine => L-Cystathionine. Reaction R13363. No gene is listed for this step.
8. L-Cystathionine => L-Homocysteine. Reaction R01286. No gene is listed for this step.
9. L-Homocysteine => L-Methionine. 5-Methyltetrahydrofolate + L-Homocysteine <=> Tetrahydrofolate + L-Methionine (R00946, EC 2.1.1.13). Catalysed by 5-methyltetrahydrofolate--homocysteine methyltransferase: CLOST_0144.

Further reactions
- S-Adenosyl-L-homocysteine => S-Ribosyl-L-homocysteine. S-Adenosyl-L-homocysteine + H2O <=> S-Ribosyl-L-homocysteine + Adenine (R00194, EC 3.2.2.9). Catalysed by adenosylhomocysteine nucleosidase: pfs.
- S-Adenosyl-L-methionine => S-Adenosyl-L-homocysteine. S-Adenosyl-L-methionine + DNA cytosine <=> S-Adenosyl-L-homocysteine + 5-Methylcytosine in DNA (R04858, EC 2.1.1.37). Catalysed by DNA (cytosine-5)-methyltransferase 1: CLOST_0308, CLOST_0310, CLOST_0811, CLOST_1542.
- L-Methionine => Methanethiol. L-Methionine + H2O <=> Methanethiol + Ammonia + 2-Oxobutanoate (R00654, EC 4.4.1.11). Catalysed by methionine-gamma-lyase: megL (CLOST_2039).
- Methanethiol => L-Methionine. O-Acetyl-L-homoserine + Methanethiol <=> L-Methionine + Acetate (R00651, EC 2.5.1.49). Catalysed by O-acetylhomoserine (thiol)-lyase: CLOST_2149.
- L-Homoserine => O-Acetyl-L-homoserine. Acetyl-CoA + L-Homoserine <=> CoA + O-Acetyl-L-homoserine (R01776, EC 2.3.1.31). Catalysed by homoserine O-succinyltransferase/O-acetyltransferase: CLOST_2148.
- O-Acetyl-L-homoserine => L-Homocysteine. O-Acetyl-L-homoserine + Hydrogen sulfide <=> L-Homocysteine + Acetate (R01287, EC 2.5.1.49). Catalysed by O-acetylhomoserine (thiol)-lyase: CLOST_2149.
- O-Acetyl-L-homoserine => L-Homocysteine. O-Acetyl-L-homoserine + Thiosulfate + Thioredoxin + H+ <=> L-Homocysteine + Sulfite + Thioredoxin disulfide + Acetate (R02026). Catalysed by O-acetylhomoserine (thiol)-lyase: CLOST_2149.
- 2-Oxobutanoate <=> (S)-2-Aminobutanoate. (S)-2-Aminobutanoate + 2-Oxoglutarate <=> 2-Oxobutanoate + L-Glutamate (R10991, EC 2.6.1.42). Catalysed by branched-chain amino acid aminotransferase: ilvE (CLOST_0171).
- 3-Sulfino-L-alanine => 3-Sulfinylpyruvate. 3-Sulfino-L-alanine + 2-Oxoglutarate <=> 3-Sulfinylpyruvate + L-Glutamate (R02619, EC 2.6.1.1). Catalysed by aspartate aminotransferase: CLOST_0954, CLOST_1222, CLOST_1239; aspartate aminotransferase: yhdR (CLOST_0430).
- Mercaptopyruvate => Pyruvate. Mercaptopyruvate + Thioredoxin <=> Hydrogen sulfide + Pyruvate + Thioredoxin disulfide (R03105, EC 2.8.1.2). Catalysed by thiosulfate/3-mercaptopyruvate sulfurtransferase: CLOST_1459.
- L-Cysteine <=> Mercaptopyruvate. L-Cysteine + 2-Oxoglutarate <=> Mercaptopyruvate + Glutamate (R00896, EC 2.6.1.1). Catalysed by aspartate aminotransferase: CLOST_0954, CLOST_1222, CLOST_1239; aspartate aminotransferase: yhdR.
- L-Cysteate <=> 3-Sulfopyruvate. L-Cysteate + 2-Oxoglutarate <=> 3-Sulfopyruvate + L-Glutamate (R02433, EC 2.6.1.1). Catalysed by aspartate aminotransferase: CLOST_0954, CLOST_1222, CLOST_1239; aspartate aminotransferase: yhdR.
- D-Cysteine => Pyruvate. D-Cysteine + H2O <=> Hydrogen sulfide + Ammonia + Pyruvate (R01874, EC 4.4.1.15). Catalysed by D-cysteine desulfhydrase: CLOST_1978.
- L-Serine => Dehydroalanine. L-Serine <=> Dehydroalanine + H2O (R00590, EC 4.3.1.17). Catalysed by L-serine dehydratase: sdaAA (CLOST_1364), sdhB (CLOST_1365).
- 3-Phosphonooxypyruvate <=> 3-Phospho-D-glycerate. 3-Phospho-D-glycerate + NAD+ <=> 3-Phosphonooxypyruvate + NADH + H+ (R01513, EC 1.1.1.95). Catalysed by D-3-phosphoglycerate dehydrogenase / 2-oxoglutarate reductase: CLOST_1813.
- O-Phospho-L-serine => L-Cysteine. O-Phospho-L-serine + Hydrogen sulfide <=> L-Cysteine + Orthophosphate (R07274, EC 2.5.1.47). Catalysed by cysteine synthase: cysK.

Compounds on the reference map, across all species
S-Adenosyl-L-methionine; S-Adenosyl-L-homocysteine; Pyruvate; L-Alanine; L-Aspartate; Glutathione; Sulfate; L-Serine; L-Methionine; Sulfite; L-Cysteine; 2-Oxobutanoate; L-Homocysteine; 5'-Methylthioadenosine; 3-Phospho-D-glycerate; L-Homoserine; Hydrogen sulfide; Methanethiol; L-Aspartate 4-semialdehyde; L-Cystine; L-Cysteate; 3-Sulfino-L-alanine; D-Cysteine; Mercaptopyruvate; O-Acetyl-L-serine; O-Phospho-L-serine; O-Acetyl-L-homoserine; O-Phospho-L-homoserine; O-Succinyl-L-homoserine; S-Adenosylmethioninamine; 4-Methylthio-2-oxobutanoic acid; 1-Aminocyclopropane-1-carboxylate; L-Homocystine; Thiocysteine; Dehydroalanine; L-Cystathionine; (S)-2-Aminobutanoate; L-Methionine S-oxide; 4-Phospho-L-aspartate; 5-Methylthio-D-ribose; N-Formylmethionine; 3-Phosphonooxypyruvate; S-Inosyl-L-homocysteine; S-Ribosyl-L-homocysteine; S-Methyl-5-thio-D-ribose 1-phosphate; S-Methyl-5-thio-D-ribulose 1-phosphate; Nicotianamine; Aminoacyl-L-methionine; S-Glutathionyl-L-cysteine; 3-Sulfinylpyruvate; 3-Sulfopyruvate; 3-Mercaptolactate; S-Sulfo-L-cysteine; Ethylene; 3-(Methylthio)propanoate; Sulfur dioxide; 1-Deoxy-D-xylulose 5-phosphate; HSO3-; (S)-3-Sulfolactate; (2R)-3-Sulfolactate; 1,2-Dihydroxy-5-(methylthio)pent-1-en-3-one; 2,3-Diketo-5-methylthiopentyl-1-phosphate; 2-Hydroxy-3-keto-5-methylthiopentenyl-1-phosphate; N-Acyl-L-homoserine lactone; 5'-S-Methyl-5'-thioinosine; gamma-L-Glutamyl-L-2-aminobutyrate; Ophthalmate; S-Methyl-1-thio-D-xylulose 5-phosphate

Modules complete in this genome
- Cysteine biosynthesis, serine => cysteine (M00021)

Related pathways
- Glycolysis / Gluconeogenesis; Alanine, aspartate and glutamate metabolism; Glycine, serine and threonine metabolism; Valine, leucine and isoleucine biosynthesis; Taurine and hypotaurine metabolism; Glutathione metabolism; Pyruvate metabolism; Propanoate metabolism; Pantothenate and CoA biosynthesis; Terpenoid backbone biosynthesis; Sulfur metabolism
